Organism: Bradyrhizobium australiense. Proteins placed by automatic annotation (unreviewed entries).

Sub-pathway: 2,5-dioxopentanoate from D-glucarate
Step 2 of 2: 5-dehydro-4-deoxyglucarate dehydratase (EC 4.2.1.41). Genes: kdgD (HCN58_06605, A0A7Y4GNY0)
  5-dehydro-4-deoxy-D-glucarate + H(+) = 2,5-dioxopentanoate + CO2 + H2O [RHEA:24608]

Pathway: D-glucarate degradation (carbohydrate acid metabolism) in Bradyrhizobium australiense.
